MapMan bin: Protein homeostasis > ubiquitin-proteasome system > ubiquitin-fold protein deconjugation > ubiquitin deconjugation > UBP deubiquitinase activities > deubiquitinase (UBP26)
Species: Physcomitrium patens
Database: MapMan bin assignment (PLAZA 5.0)
Identifier: 19.2.3.1.1.11
Parent bin: Protein homeostasis > ubiquitin-proteasome system > ubiquitin-fold protein deconjugation > ubiquitin deconjugation > UBP deubiquitinase activities

Genes assigned to this bin (1):
- LOC112293474 (ubiquitin carboxyl-terminal hydrolase 26)
